A KEGG organism pathway
Organism: Aequorivita ciconiae (Prokaryotes > Bacteria > Bacteroidota > Aequorivita)
The steps and any description are KEGG's general ones. This genome's genes are matched to them by orthology.

Genes
  EI546_02760: peptidase M15 [K08641; EC 3.4.13.22]
  EI546_07260: D-alanine--D-alanine ligase [K01921; EC 6.3.2.4]
  alr (EI546_12255): alanine racemase [K01775; EC 5.1.1.1]
  EI546_08415: UDP-N-acetylmuramoyl-tripeptide--D-alanyl-D-alanine ligase [K01929; EC 6.3.2.10]
  EI546_07615: phospho-N-acetylmuramoyl-pentapeptide-transferase [K01000; EC 2.7.8.13]
  murG (EI546_07600): undecaprenyldiphospho-muramoylpentapeptide beta-N-acetylglucosaminyltransferase [K02563; EC 2.4.1.227]

This pathway is Vancomycin resistance - Aequorivita ciconiae.
KEGG pathway aev01502
Class: Human Diseases > Drug resistance: antimicrobial
